# SNARE interactions in vesicular transport - Passer montanus (Eurasian tree sparrow)
KEGG pathway pmoa04130
Organism: Passer montanus (Eurasian tree sparrow) (Eukaryotes > Animals > Birds > Passeriformes)
Genes are placed on KEGG's reference pathway by orthology. The organism may not use every step.
Class: Genetic Information Processing > Folding, sorting and degradation

Interactions and regulation (reference wiring, genes placed by orthology):
VAMP1/VAMP3/120511240 [VAMP2] activates the complex of SNAP23 + STX1A group (STX1A, STX3, STX2, 120495821 [STX1B_2_3], 120506339 [STX1B_2_3], 120508697 [STX1B_2_3]).
VAMP4 activates the complex of SNAP23 + STX1A group.
VAMP4 activates the complex of STX16 + STX6 + VTI1B/VTI1A.
YKT6 activates the complex of VTI1B/VTI1A + STX8 + STX7.
BET1/BET1L activates the complex of SEC22B + GOSR2 + STX5.
SEC22B activates the complex of BNIP1 + USE1 + STX18.

Genes:
STX1A (120513433): syntaxin-1A [K04560]
120495821: syntaxin-1B-like [K08486]
STX3 (120499587): syntaxin-3 isoform X1 [K08486]
120506339: syntaxin-1B-like [K08486]
120508697: syntaxin-1B-like [K08486]
STX2 (120509651): syntaxin-2 isoform X1 [K08486]
STX11 (120501453): syntaxin-11 [K08487]
STX19 (120504037): syntaxin-19 [K08487]
STX7 (120501344): syntaxin-7 [K08488]
STX16 (120507045): syntaxin-16 isoform X1 [K08489]
STX5 (120504502): syntaxin-5 [K08490]
STX17 (120503002): syntaxin-17 isoform X1 [K08491]
STX18 (120511581): syntaxin-18 [K08492]
VTI1B (120500266): vesicle transport through interaction with t-SNAREs homolog 1B [K08493]
VTI1A (120501947): vesicle transport through interaction with t-SNAREs homolog 1A isoform X1 [K08493]
GOSR1 (120507729): Golgi SNAP receptor complex member 1 isoform X1 [K08495]
GOSR2 (120498319): Golgi SNAP receptor complex member 2 isoform X1 [K08496]
BNIP1 (120498704): vesicle transport protein SEC20 [K08497]
STX6 (120512251): syntaxin-6 [K08498]
STX8 (120499721): syntaxin-8 isoform X1 [K08501]
BET1 (120500544): BET1 homolog [K08504]
BET1L (120501018): BET1-like protein [K08504]
USE1 (120498102): vesicle transport protein USE1 [K08507]
SNAP23 (120500537): synaptosomal-associated protein 23 [K08508]
SNAP29 (120509624): synaptosomal-associated protein 29 [K08509]
VAMP1 (120506371): vesicle-associated membrane protein 1 isoform X1 [K08510]
120511240: vesicle-associated membrane protein 2-like isoform X1 [K13504]
VAMP3 (120511038): vesicle-associated membrane protein 3 [K13505]
VAMP8 (120505282): vesicle-associated membrane protein 8 [K08512]
VAMP4 (120512215): vesicle-associated membrane protein 4 [K08513]
120505071: LOW QUALITY PROTEIN: vesicle-associated membrane protein 5-like [K08514]
VAMP7 (120512649): vesicle-associated membrane protein 7 isoform X1 [K08515]
YKT6 (120505427): synaptobrevin homolog YKT6 [K08516]
SEC22B (120497592): vesicle-trafficking protein SEC22b [K08517]
